L-serine biosynthesis in Fluviicola taffensis DSM 16823

Class: Amino-acid biosynthesis. Proteins placed by automatic annotation (unreviewed entries).

Sub-pathway: L-serine from 3-phospho-D-glycerate
Step 2 of 3: phosphoserine transaminase (EC 2.6.1.52). Genes: serC (Fluta_3594, F2IDZ9)
  O-phospho-L-serine + 2-oxoglutarate = 3-phosphooxypyruvate + L-glutamate [RHEA:14329]
  4-(phosphooxy)-L-threonine + 2-oxoglutarate = (R)-3-hydroxy-2-oxo-4-phosphooxybutanoate + L-glutamate [RHEA:16573]
